Pathway: Photosynthesis - Leeuwenhoekiella obamensis FRT2
KEGG pathway lom00195
Organism: Leeuwenhoekiella obamensis FRT2
The steps and any description are KEGG's general ones. This genome's genes are matched to them by orthology.
Only part of this genome's gene assignments is listed here.
Class: Metabolism > Energy metabolism

Genes:
  atpA (FRT2_26720): F-type H+/Na+-transporting ATPase subunit alpha [K02111; EC 7.1.2.2, 7.2.2.1]
  atpC (FRT2_24360): F-type H+-transporting ATPase subunit epsilon [K02114]

Modules complete in this genome:
  F-type ATPase, prokaryotes and chloroplasts (M00157)
